One subsystem of 1986146.3 (emmamglass/ProbioticsAndWomensHealth), a genome-scale metabolic model of Desulfobulbus oralis: 6 reactions and 7 genes.
The model file names no subsystems; reactions are grouped by the subsystem or pathway that their identifiers have in BiGG, VMH, KEGG or MetaCyc, so a group may be only a fragment of its pathway.
Gene identifiers with a prefix, such as ial:IALB_0134, appear to be sequence matches in KEGG and can belong to other species.

1. ATP:5-fluorouridine 5'-phosphotransferase, EC 2.7.1.48
   5-Fluorouridine + ATP <=> 5-Fluorouridine monophosphate + ADP + H+  (cytosol)
   Genes: ial:IALB_0134

2. 6-Methylthiopurine 5'-Monophosphate Ribonucleotide:Diphosphate Phospho-D-Ribosyltransferase, EC 2.4.2.8
   6-Methylmercaptopurine + PRPP <=> 6-Methylthioinosine-5'-monophosphate + PPi + H+  (cytosol)
   Genes: deo:CAY53_04385

3. 6-Thioinosine 5'-Monophosphate:Diphosphate Phospho-D-Ribosyltransferase, EC 2.4.2.8
   Mercaptopurine + PRPP <=> 6-Thioinosine 5'-monophosphate + PPi + H+  (cytosol)
   Genes: deo:CAY53_04385

4. 6-thioinosine 5'-monophosphate:NAD+ oxidoreductase, EC 1.1.1.205
   6-Thioinosine 5'-monophosphate + H2O + NAD <=> 6-Thioxanthine 5'-monophosphate + NADH + H+  (cytosol)
   Genes: kcr:Kcr_1078 or abi:Aboo_0328 or tba:TERMP_02045 or deo:CAY53_07520

5. 6-Thioxanthine 5'-Monophosphate:L-Glutamine Amido-Ligase (Amp-Forming), EC 6.3.5.2
   H2O + ATP + L-Glutamine + 6-Thioxanthine 5'-monophosphate <=> 6-Thioguanosine monophosphate + PPi + AMP + L-Glutamate + 3 H+  (cytosol)
   Genes: deo:CAY53_07515

6. 6-Thioguanosine Monophosphate:Diphosphate Phospho-D-Ribosyltransferase, EC 2.4.2.8
   Thioguanine + PRPP <=> 6-Thioguanosine monophosphate + PPi + H+  (cytosol)
   Genes: deo:CAY53_04385

Subsystem: Drug metabolism - other enzymes